A KEGG organism pathway
Organism: Allorhizobium ampelinum (Prokaryotes > Bacteria > Alphaproteobacteria > Allorhizobium)
Genes are placed on KEGG's reference pathway by orthology. The organism may not use every step.

Reaction sequence 1:
(1) L-Serine => O-Acetyl-L-serine. L-Serine + Acetyl-CoA <=> O-Acetyl-L-serine + CoA (R00586, EC 2.3.1.30). Catalysed by serine O-acetyltransferase: cysE (Avi_2542).
(2) O-Acetyl-L-serine + Hydrogen sulfide => L-Cysteine. O-Acetyl-L-serine + Hydrogen sulfide <=> L-Cysteine + Acetate (R00897, EC 2.5.1.47). Catalysed by cysteine synthase: cysK (Avi_0364), cysK (Avi_1879).

Reaction sequence 2:
(1) Sulfate <=> Adenylyl sulfate. ATP + Sulfate <=> Diphosphate + Adenylyl sulfate (R00529, EC 2.7.7.4). Catalysed by bifunctional enzyme CysN/CysC: cysN (Avi_9629); sulfate adenylyltransferase subunit 1: cysN (Avi_1122); sulfate adenylyltransferase subunit 2: cysD (Avi_1120), Avi_9630.
(2) Adenylyl sulfate => 3'-Phosphoadenylyl sulfate. ATP + Adenylyl sulfate <=> ADP + 3'-Phosphoadenylyl sulfate (R00509, EC 2.7.1.25). Catalysed by adenylylsulfate kinase: Avi_3519; bifunctional enzyme CysN/CysC: cysN.
(3) 3'-Phosphoadenylyl sulfate => Sulfite. Thioredoxin + 3'-Phosphoadenylyl sulfate <=> Thioredoxin disulfide + Sulfite + Adenosine 3',5'-bisphosphate (R02021, EC 1.8.4.8). Catalysed by phosphoadenosine phosphosulfate reductase: cysH (Avi_1118).
(4) Sulfite <=> Hydrogen sulfide. Hydrogen sulfide + 3 NADP+ + 3 H2O <=> Sulfite + 3 NADPH + 3 H+ (R00858, EC 1.8.1.2). Catalysed by sulfite reductase (NADPH) hemoprotein beta-component: cysI (Avi_2148).

Further reactions:
  3-(Methylthio)propanoyl-CoA => 3-(Methylthio)acryloyl-CoA. 3-(Methylthio)propanoyl-CoA + Acceptor <=> 3-(Methylthio)acryloyl-CoA + Reduced acceptor (R11130, EC 1.3.99.41). Catalysed by 3-(methylsulfanyl)propanoyl-CoA dehydrogenase: mmgC (Avi_0986), acd (Avi_0599).
  3'-Phosphoadenylyl sulfate => Adenylyl sulfate. 3'-Phosphoadenylyl sulfate + H2O <=> Adenylyl sulfate + Orthophosphate (R00508, EC 3.1.3.7). Catalysed by 3'(2'), 5'-bisphosphate nucleotidase: pssB (Avi_3520).
  O-Succinyl-L-homoserine + Hydrogen sulfide => Succinate + L-Homocysteine. O-Succinyl-L-homoserine + Hydrogen sulfide <=> L-Homocysteine + Succinate (R01288, EC 2.5.1.-). Catalysed by O-succinylhomoserine sulfhydrylase: metZ (Avi_0544).
  Thiosulfate => Sulfite. Thiosulfate + Cyanide ion <=> Sulfite + Thiocyanate (R01931, EC 2.8.1.1). Catalysed by thiosulfate/3-mercaptopyruvate sulfurtransferase: Avi_1877.
  L-Homoserine => O-Succinyl-L-homoserine. Succinyl-CoA + L-Homoserine <=> CoA + O-Succinyl-L-homoserine (R01777, EC 2.3.1.46). Catalysed by homoserine O-succinyltransferase/O-acetyltransferase: metA (Avi_4253).
  Alkanesulfonate => Sulfite. Alkanesulfonate + Reduced FMN + Oxygen <=> Aldehyde + FMN + Sulfite + H2O (R07210, EC 1.14.14.5). Catalysed by alkanesulfonate monooxygenase: ssuD (Avi_5472), ssuD (Avi_5179), ssuD (Avi_7167).
  Dimethyl sulfone => Methanesulfonic acid. Dimethyl sulfone + 2 Reduced FMN + 2 Oxygen <=> Methanesulfonic acid + Formaldehyde + 2 FMN + 2 H2O (R10203, EC 1.14.14.35). Catalysed by dimethylsulfone monooxygenase: Avi_6062.
  Methanesulfonic acid => Sulfite. Methanesulfonic acid + Reduced FMN + Oxygen <=> FMN + Sulfite + H2O + Formaldehyde (R10206, EC 1.14.14.34, 1.14.14.5). Catalysed by alkanesulfonate monooxygenase: ssuD.

Other genes on the map:
  Avi_5393: ABC transporter substrate binding protein (sulfate) [K23163]
  cysT (Avi_5392): sulfate ABC transporter permease protein CysT [K02046]
  cysW (Avi_5391): sulfate ABC transporter permease protein CysW [K02047]
  Avi_5390: ABC transporter nucleotide binding/ATPase protein [K02045; EC 7.3.2.3]
  tauA (Avi_7163): taurine ABC transporter periplasmic binding protein [K15551]
  Avi_7166: taurine uptake ABC transporter permease protein [K15552]
  Avi_7165: ABC transporter nucleotide binding/ATPase protein [K10831; EC 7.6.2.7]
  ssuA (Avi_5471): ABC transporter substrate binding protein (aliphatic sulfonate) [K15553]
  Avi_5469: ABC transporter substrate binding protein (aliphatic sulfonate) [K15553]
  Avi_7220: ABC transporter substrate binding protein (aliphatic sulfonate) [K15553]
  Avi_7198: ABC transporter substrate binding protein (aliphatic sulfonate) [K15553]
  Avi_3327: ABC transporter substrate binding protein [K15553]
  Avi_5060: ABC transporter substrate-binding protein [K15553]
  Avi_5468: ABC transporter membrane spanning protein (aliphatic sulphonate) [K15554]
  Avi_7221: ABC transporter membrane spanning protein (nitrate/sulfonates) [K15554]
  Avi_7197: ABC transporter membrane spanning protein (aliphatic sulphonate) [K15554]
  Avi_7196: sulfate ester transporter permease protein [K15554]
  Avi_5058: ABC transporter permease protein [K15554]
  Avi_3330: ABC transporter membrane spanning protein [K15554]
  Avi_5467: ABC transporter nucleotide binding/ATPase protein (aliphatic sulfonate) [K15555; EC 7.6.2.14]
  Avi_7222: ABC transporter nucleotide binding/ATPase protein [K15555; EC 7.6.2.14]
  ssuB (Avi_7199): ABC transporter nucleotide binding/ATPase protein (nitrate/sulfonates) [K15555; EC 7.6.2.14]
  ssuB (Avi_5059): ABC transporter nucleotide binding/ATPase protein (nitrate/sulfonates) [K15555; EC 7.6.2.14]
  Avi_3328: ABC transporter nucleotide binding/ATPase protein [K15555; EC 7.6.2.14]

The pathway described above: Sulfur metabolism - Allorhizobium ampelinum
KEGG pathway avi00920
Class: Metabolism > Energy metabolism

Sulfur is an essential element for life and the metabolism of organic sulfur compounds plays an important role in the global sulfur cycle. Sulfur occurs in various oxidation states ranging from +6 in sulfate to -2 in sulfide (H2S). Sulfate reduction can occur in both an energy consuming assimilatory pathway and an energy producing dissimilatory pathway. The assimilatory pathway, which is found in a wide range of organisms, produces reduced sulfur compounds for the biosynthesis of S-containing amino acids and does not lead to direct excretion of sulfide. In the dissimilatory pathway, which is restricted to obligatory anaerobic bacterial and archaeal lineages, sulfate (or sulfur) is the terminal electron acceptor of the respiratory chain producing large quantities of inorganic sulfide. Both pathways start from the activation of sulfate by reaction with ATP to form adenylyl sulfate (APS). In the assimilatory pathway APS is converted to 3'-phosphoadenylyl sulfate (PAPS) and then reduced to sulfite, and sulfite is further reduced to sulfide by the assimilatory sulfite reductase. In the dissimilatory pathway APS is directly reduced to sulfite, and sulfite is further reduced to sulfide by the dissimilatory sulfite reductase. The capacity for oxidation of sulfur is quite widespread among bacteria and archaea, comprising phototrophs and chemolithoautotrophs. The SOX (sulfur-oxidation) system is a well-known sulfur oxidation pathway and is found in both photosynthetic and non-photosynthetic sulfur-oxidizing bacteria. Green sulfur bacteria and purple sulfur bacteria carry out anoxygenic photosynthesis with reduced sulfur compounds such as sulfide and elemental sulfur, as well as thiosulfate (in some species with the SOX system), as the electron donor for photoautotrophic growth. In some chemolithoautotrophic sulfur oxidizers (such as Thiobacillus denitrificans), it has been suggested that dissimilatory sulfur reduction enzymes operate in the reverse direction, forming a sulfur oxidation pathway from sulfite to APS and then to sulfate.

Modules complete in this genome:
  Cysteine biosynthesis, serine => cysteine (M00021)
